Pathway: Polycyclic aromatic hydrocarbon degradation - Azospirillum argentinense
KEGG pathway aare00624
Organism: Azospirillum argentinense (Prokaryotes > Bacteria > Alphaproteobacteria > Azospirillum)
Derived from the reference map by orthology, which does not show that the pathway is active here.
Class: Metabolism > Xenobiotics biodegradation and metabolism

[Reactions]
- 3,4-Dihydroxybenzoate => 3-Carboxy-cis,cis-muconate. 3,4-Dihydroxybenzoate + Oxygen <=> 3-Carboxy-cis,cis-muconate (R01631, EC 1.13.11.3). Catalysed by protocatechuate 3,4-dioxygenase, beta subunit: D3093_33285.
- 3,4-Dihydroxybenzoate => 4-Carboxy-2-hydroxymuconate semialdehyde. 3,4-Dihydroxybenzoate + Oxygen <=> 4-Carboxy-2-hydroxymuconate semialdehyde (R01632, EC 1.13.11.8). Catalysed by protocatechuate 4,5-dioxygenase, alpha chain: D3093_31930; protocatechuate 4,5-dioxygenase, beta chain: D3093_31935.
